# Circadian rhythm - fly - Bactrocera dorsalis (oriental fruit fly)
KEGG pathway bdr04711
Organism: Bactrocera dorsalis (oriental fruit fly) (Eukaryotes > Animals > Insects > Diptera)
Genes are placed on KEGG's reference pathway by orthology. The organism may not use every step.
Class: Organismal Systems > Environmental adaptation

Interactions and regulation (reference wiring, genes placed by orthology)
  The complex of dco + Bdbt phosphorylates per.
  per activates the complex of tim + dco + per.
  The complex of tim + dco + per changes state to the complex of dco + per + tim.
  The complex of dco + per + tim changes state to the complex of dco + per.
  The complex of dco + per inhibits the complex of 105224282 [ARNTL] + Clk.
  The complex of 105224282 [ARNTL] + Clk induces expression of per, cwo, vri, Pdp1 and tim.
  Pdp1 induces expression of Clk and 105224282 [ARNTL].
  vri represses expression of Clk and 105224282 [ARNTL].
  tim activates the complex of tim + dco + per.
  The complex of Lsm12a + 105229582 [ATXN2] indirectly activates per.
  sgg phosphorylates tim.

Genes
  dco (105232522): discs overgrown protein kinase [K08960; EC 2.7.11.1]
  Bdbt (105230919): uncharacterized protein LOC105230919 [K27238]
  per (105224342): period circadian protein isoform X1 [K02633]
  Lsm12a (105224236): LSM12 homolog A [K23643]
  105229582: ataxin-2 homolog [K23625]
  tim (105233653): protein timeless [K12074]
  Clk (105229034): circadian locomoter output cycles protein kaput [K02223; EC 2.3.1.48]
  105224282: protein cycle [K02296]
  cwo (105226097): transcription factor cwo isoform X1 [K27237]
  vri (105223807): homeobox protein 5 isoform X1 [K12114]
  Pdp1 (105229038): transcription factor mef2A isoform X6 [K09057]
  sgg (105226184): probable serine/threonine-protein kinase dyrk2 isoform X1 [K03083; EC 2.7.11.26]
